# Cobalamin transport and metabolism - Oncorhynchus masou masou (cherry salmon)
KEGG pathway omm04980
Organism: Oncorhynchus masou masou (cherry salmon) (Eukaryotes > Animals > Fishes > other Teleostei)
Projected from a reference pathway through KEGG orthologs, so not all of it need apply to this organism.
Class: Organismal Systems > Digestive system

[Interactions and regulation (reference wiring, genes placed by orthology)]
Key: -> activation, -| inhibition, => induced expression, =| repressed expression, --- binding, -+- dissociation, ..> indirect effect, -/- lost interaction, ... state change.
hcfc1b group (hcfc1b, 135527684 [HCFC1], 135540194 [HCFC1], 135542142 [HCFC1]) => mmachc
mmab -> Cob(II)alamin (binding/association)
Cobamide coenzyme -> mmut
135514041 [TCN2] --- Cyanocobalamin/Methylcobalamin/Cobamide coenzyme
135514041 [TCN2] -+- Cyanocobalamin/Methylcobalamin/Cobamide coenzyme
Hydroxocobalamin/Cyanocobalamin/Methylcobalamin -> mmachc (binding/association)
[Methionine synthase]-cob(II)alamin -> 135517139 [MTRR]/135522722 [MTRR] (binding/association)

[Genes]
mtr (135511788): (RefSeq) methionine synthase [K00548; EC 2.1.1.13]
135513350: methionine synthase-like [K00548; EC 2.1.1.13]
135517139: LOW QUALITY PROTEIN: methionine synthase reductase-like [K00597; EC 1.16.1.8]
135522722: methionine synthase reductase-like isoform X1 [K00597; EC 1.16.1.8]
mmab (135514351): (RefSeq) corrinoid adenosyltransferase [K00798; EC 2.5.1.17]
mmut (135505502): (RefSeq) methylmalonyl-CoA mutase, mitochondrial [K01847; EC 5.4.99.2]
abcd4 (135557967): (RefSeq) ATP-binding cassette sub-family D member 4 isoform X1 [K05678; EC 7.6.2.8]
prdx1 (135511915): (RefSeq) peroxiredoxin-1 [K13279; EC 1.11.1.24]
135524843: peroxiredoxin-1-like [K13279; EC 1.11.1.24]
135536078: peroxiredoxin-1-like [K13279; EC 1.11.1.24]
135558902: peroxiredoxin-1-like [K13279; EC 1.11.1.24]
mmachc (135511742): (RefSeq) cyanocobalamin reductase / alkylcobalamin dealkylase [K14618; EC 1.16.1.6, 2.5.1.151]
135514041: transcobalamin-2-like [K14619]
hcfc1b (135503853): LOW QUALITY PROTEIN: host cell factor 1b [K14966]
135527684: host cell factor 1 [K14966]
135540194: host cell factor 1 [K14966]
135542142: host cell factor 1 [K14966]
135549684: THAP domain-containing protein 11-like [K23211]
